# Inositol phosphate metabolism - Afipia carboxydohydrogena
KEGG pathway pcax00562
Organism: Afipia carboxydohydrogena (Prokaryotes > Bacteria > Alphaproteobacteria > Afipia)
The steps and any description are KEGG's general ones. This genome's genes are matched to them by orthology.
Class: Metabolism > Carbohydrate metabolism

Reactions
1D-myo-Inositol 3-phosphate => myo-Inositol. 1D-myo-Inositol 3-phosphate + H2O <=> myo-Inositol + Orthophosphate (R01187, EC 3.1.3.25). Catalysed by myo-inositol-1(or 4)-monophosphatase: AFIC_002787, AFIC_002841.
Inositol 1-phosphate => myo-Inositol. Inositol 1-phosphate + H2O <=> myo-Inositol + Orthophosphate (R01185, EC 3.1.3.25). Catalysed by myo-inositol-1(or 4)-monophosphatase: AFIC_002787, AFIC_002841.
3-Oxopropanoate => Acetyl-CoA. 3-Oxopropanoate + CoA + NAD+ <=> Acetyl-CoA + CO2 + NADH + H+ (R00705, EC 1.2.1.18, 1.2.1.27). Catalysed by malonate-semialdehyde dehydrogenase (acetylating) / methylmalonate-semialdehyde dehydrogenase: AFIC_002286.
3-Oxopropanoate => Acetyl-CoA. 3-Oxopropanoate + CoA + NADP+ <=> Acetyl-CoA + CO2 + NADPH + H+ (R00706, EC 1.2.1.18). Catalysed by malonate-semialdehyde dehydrogenase (acetylating) / methylmalonate-semialdehyde dehydrogenase: AFIC_002286.
Glycerone phosphate => D-Glyceraldehyde 3-phosphate. D-Glyceraldehyde 3-phosphate <=> Glycerone phosphate (R01015, EC 5.3.1.1). Catalysed by triosephosphate isomerase (TIM): tpiA (AFIC_001607).
myo-Inositol 4-phosphate => myo-Inositol. myo-Inositol 4-phosphate + H2O <=> myo-Inositol + Orthophosphate (R01186, EC 3.1.3.25). Catalysed by myo-inositol-1(or 4)-monophosphatase: AFIC_002787, AFIC_002841.
